AGORA2 Terrisporobacter mayombei ERR2221147: Fatty acid synthesis
Organism: Terrisporobacter mayombei ERR2221147
76 reactions and 6 genes.

- proton + Malonyl-[acyl-carrier protein] + Octanoyl-ACP (n-C8:0ACP) -> 3-Oxodecanoyl-[acyl-carrier protein] + acyl carrier protein + Carbon dioxide in the cytosol. 3-oxoacyl-[acyl-carrier-protein] synthase (n-C10:0) (EC 2.3.1.41), encoded by ERR2221147.contigs.RAST.CDS.1887 and ERR2221147.contigs.RAST.CDS.1882.
- 3-Oxodecanoyl-[acyl-carrier protein] + proton + Nicotinamide adenine dinucleotide phosphate - reduced <-> (R)-3-Hydroxydecanoyl-[acyl-carrier protein] + Nicotinamide adenine dinucleotide phosphate in the cytosol. 3-oxoacyl-[acyl-carrier-protein] reductase (n-C10:0) (EC 1.1.1.100), encoded by ERR2221147.contigs.RAST.CDS.1886 or ERR2221147.contigs.RAST.CDS.2043 or ERR2221147.contigs.RAST.CDS.806 or ERR2221147.contigs.RAST.CDS.2885.
- 10-methyl-undecanoyl-ACP + proton + Malonyl-[acyl-carrier protein] -> 12-methyl-3-oxo-tridecanoyl-ACP + acyl carrier protein + Carbon dioxide in the cytosol. 10-methyl-undecanoyl-ACPmalonyl-[acyl-carrier-protein] C-acyltransferase (decarboxylating) (EC 2.3.1.41), encoded by ERR2221147.contigs.RAST.CDS.1882 and ERR2221147.contigs.RAST.CDS.1887.
- 12-methyl-3-oxo-tridecanoyl-ACP + proton + Nicotinamide adenine dinucleotide phosphate - reduced <-> 12-methyl-3-hydroxy-tridecanoyl-ACP + Nicotinamide adenine dinucleotide phosphate in the cytosol. 12-methyl-3-oxo-tridecanoyl-ACPNADP+ oxidoreductase (EC 1.1.1.100), encoded by ERR2221147.contigs.RAST.CDS.1886 or ERR2221147.contigs.RAST.CDS.2043 or ERR2221147.contigs.RAST.CDS.806 or ERR2221147.contigs.RAST.CDS.2885.
- Decanoyl-ACP (n-C10:0ACP) + proton + Malonyl-[acyl-carrier protein] -> 3-Oxododecanoyl-[acyl-carrier protein] + acyl carrier protein + Carbon dioxide in the cytosol. 3-oxoacyl-[acyl-carrier-protein] synthase (n-C12:0) (EC 2.3.1.41), encoded by ERR2221147.contigs.RAST.CDS.1887 and ERR2221147.contigs.RAST.CDS.1882.
- 3-Oxododecanoyl-[acyl-carrier protein] + proton + Nicotinamide adenine dinucleotide phosphate - reduced <-> (R)-3-Hydroxydodecanoyl-[acyl-carrier protein] + Nicotinamide adenine dinucleotide phosphate in the cytosol. 3-oxoacyl-[acyl-carrier-protein] reductase (n-C12:0) (EC 1.1.1.100), encoded by ERR2221147.contigs.RAST.CDS.2885 or ERR2221147.contigs.RAST.CDS.806 or ERR2221147.contigs.RAST.CDS.2043 or ERR2221147.contigs.RAST.CDS.1886.
- 12-methyl-tridecanoyl-ACP + proton + Malonyl-[acyl-carrier protein] -> 14-methyl-3-oxo-pentadecanoyl-ACP + acyl carrier protein + Carbon dioxide in the cytosol. 12-methyl-tridecanoyl-ACPmalonyl-[acyl-carrier-protein] C-acyltransferase (decarboxylating) (EC 2.3.1.41), encoded by ERR2221147.contigs.RAST.CDS.1887 and ERR2221147.contigs.RAST.CDS.1882.
- 14-methyl-3-oxo-pentadecanoyl-ACP + proton + Nicotinamide adenine dinucleotide phosphate - reduced <-> 14-methyl-3-hydroxy-pentadecanoyl-ACP + Nicotinamide adenine dinucleotide phosphate in the cytosol. 14-methyl-3-oxo-pentadecanoyl-ACPNADP+ oxidoreductase (EC 1.1.1.100), encoded by ERR2221147.contigs.RAST.CDS.806 or ERR2221147.contigs.RAST.CDS.2885 or ERR2221147.contigs.RAST.CDS.1886 or ERR2221147.contigs.RAST.CDS.2043.
- Dodecanoyl-ACP (n-C12:0ACP) + proton + Malonyl-[acyl-carrier protein] -> 3-Oxotetradecanoyl-[acyl-carrier protein] + acyl carrier protein + Carbon dioxide in the cytosol. 3-oxoacyl-[acyl-carrier-protein] synthase (n-C14:0) (EC 2.3.1.41), encoded by ERR2221147.contigs.RAST.CDS.1887 and ERR2221147.contigs.RAST.CDS.1882.
- 3-Oxotetradecanoyl-[acyl-carrier protein] + proton + Nicotinamide adenine dinucleotide phosphate - reduced <-> (R)-3-Hydroxytetradecanoyl-[acyl-carrier protein] + Nicotinamide adenine dinucleotide phosphate in the cytosol. 3-oxoacyl-[acyl-carrier-protein] reductase (n-C14:0) (EC 1.1.1.100), encoded by ERR2221147.contigs.RAST.CDS.2885 or ERR2221147.contigs.RAST.CDS.806 or ERR2221147.contigs.RAST.CDS.1886 or ERR2221147.contigs.RAST.CDS.2043.
- proton + Malonyl-[acyl-carrier protein] + Myristoyl-ACP (n-C14:0ACP) -> 3-Oxohexadecanoyl-[acyl-carrier protein] + acyl carrier protein + Carbon dioxide in the cytosol. 3-oxoacyl-[acyl-carrier-protein] synthase (n-C16:0) (EC 2.3.1.41), encoded by ERR2221147.contigs.RAST.CDS.1882 and ERR2221147.contigs.RAST.CDS.1887.
- 3-Oxohexadecanoyl-[acyl-carrier protein] + proton + Nicotinamide adenine dinucleotide phosphate - reduced <-> R-3-hydroxypalmitoyl-[acyl-carrier protein] + Nicotinamide adenine dinucleotide phosphate in the cytosol. 3-oxoacyl-[acyl-carrier-protein] reductase (n-C16:0) (EC 1.1.1.100), encoded by ERR2221147.contigs.RAST.CDS.2043 or ERR2221147.contigs.RAST.CDS.1886 or ERR2221147.contigs.RAST.CDS.806 or ERR2221147.contigs.RAST.CDS.2885.
- proton + Malonyl-[acyl-carrier protein] + Palmitoyl-ACP (n-C16:0ACP) -> 3-Oxooctadecanoyl-[acyl-carrier protein] + acyl carrier protein + Carbon dioxide in the cytosol. 3-oxoacyl-[acyl-carrier-protein] synthase (n-C18:0) (EC 2.3.1.41), encoded by ERR2221147.contigs.RAST.CDS.1882 and ERR2221147.contigs.RAST.CDS.1887.
- 3-Oxooctadecanoyl-[acyl-carrier protein] + proton + Nicotinamide adenine dinucleotide phosphate - reduced <-> (R)-3-Hydroxyoctadecanoyl-[acyl-carrier protein] + Nicotinamide adenine dinucleotide phosphate in the cytosol. 3-oxoacyl-[acyl-carrier-protein] reductase (n-C18:0) (EC 1.1.1.100), encoded by ERR2221147.contigs.RAST.CDS.806 or ERR2221147.contigs.RAST.CDS.2885 or ERR2221147.contigs.RAST.CDS.1886 or ERR2221147.contigs.RAST.CDS.2043.
- 2-methylpropionyl-ACP,isobutyryl-ACP + proton + Malonyl-[acyl-carrier protein] -> 4-methyl-3-oxo-pentanoyl-ACP + acyl carrier protein + Carbon dioxide in the cytosol. 2-methylpropionyl-ACPmalonyl-[acyl-carrier-protein] C-acyltransferase (decarboxylating) (EC 2.3.1.41), encoded by ERR2221147.contigs.RAST.CDS.1882 and ERR2221147.contigs.RAST.CDS.1887.
- 4-methyl-3-oxo-pentanoyl-ACP + proton + Nicotinamide adenine dinucleotide phosphate - reduced <-> 4-methyl-3-hydroxy-pentanoyl-ACP + Nicotinamide adenine dinucleotide phosphate in the cytosol. 4-methyl-3-oxo-pentanoyl-ACPNADP+ oxidoreductase (EC 1.1.1.100), encoded by ERR2221147.contigs.RAST.CDS.2043 or ERR2221147.contigs.RAST.CDS.1886 or ERR2221147.contigs.RAST.CDS.2885 or ERR2221147.contigs.RAST.CDS.806.
- 3-methylbutanoyl-ACP,isovaleryl-ACP + proton + Malonyl-[acyl-carrier protein] -> 5-methyl-3-oxo-hexanoyl-ACP + acyl carrier protein + Carbon dioxide in the cytosol. 3-methylbutanoyl-ACPmalonyl-[acyl-carrier-protein] C-acyltransferase (decarboxylating) (EC 2.3.1.41), encoded by ERR2221147.contigs.RAST.CDS.1882 and ERR2221147.contigs.RAST.CDS.1887.
- 5-methyl-3-oxo-hexanoyl-ACP + proton + Nicotinamide adenine dinucleotide phosphate - reduced <-> 5-methyl-3-hydroxy-hexanoyl-ACP + Nicotinamide adenine dinucleotide phosphate in the cytosol. 5-methyl-3-oxo-hexanoyl-ACPNADP+ oxidoreductase (EC 1.1.1.100), encoded by ERR2221147.contigs.RAST.CDS.2043 or ERR2221147.contigs.RAST.CDS.1886 or ERR2221147.contigs.RAST.CDS.806 or ERR2221147.contigs.RAST.CDS.2885.
- 5-methyl-3-hydroxy-hexanoyl-ACP -> 5-methyl-trans-hex-2-enoyl-ACP + Water in the cytosol. 5-methyl-3-hydroxy-hexanoyl-ACP hydro-lyase (EC 4.2.1.59), no gene assigned.
- 5-methyl-trans-hex-2-enoyl-ACP + proton + Nicotinamide adenine dinucleotide - reduced -> 5-methyl-hexanoyl-ACP + Nicotinamide adenine dinucleotide in the cytosol. 5-methyl-trans-hex-2-enoyl-ACPNAD+ oxidoreductase (A-specific) (EC 1.3.1.9), no gene assigned.
- 5-methyl-hexanoyl-ACP + proton + Malonyl-[acyl-carrier protein] -> 7-methyl-3-oxo-octanoyl-ACP + acyl carrier protein + Carbon dioxide in the cytosol. 5-methyl-hexanoyl-ACPmalonyl-[acyl-carrier-protein] C-acyltransferase (decarboxylating) (EC 2.3.1.41), encoded by ERR2221147.contigs.RAST.CDS.1887 and ERR2221147.contigs.RAST.CDS.1882.
- 7-methyl-3-oxo-octanoyl-ACP + proton + Nicotinamide adenine dinucleotide phosphate - reduced <-> 7-methyl-3-hydroxy-octanoyl-ACP + Nicotinamide adenine dinucleotide phosphate in the cytosol. 7-methyl-3-oxo-octanoyl-ACPNADP+ oxidoreductase (EC 1.1.1.100), encoded by ERR2221147.contigs.RAST.CDS.1886 or ERR2221147.contigs.RAST.CDS.2043 or ERR2221147.contigs.RAST.CDS.2885 or ERR2221147.contigs.RAST.CDS.806.
- 7-methyl-3-hydroxy-octanoyl-ACP -> 7-methyl-trans-oct-2-enoyl-ACP + Water in the cytosol. 7-methyl-3-hydroxy-octanoyl-ACP hydro-lyase (EC 4.2.1.59), no gene assigned.
- 7-methyl-trans-oct-2-enoyl-ACP + proton + Nicotinamide adenine dinucleotide - reduced -> 7-methyl-octanoyl-ACP + Nicotinamide adenine dinucleotide in the cytosol. 7-methyl-trans-oct-2-enoyl-ACPNAD+ oxidoreductase (A-specific) (EC 1.3.1.9), no gene assigned.
- 7-methyl-octanoyl-ACP + proton + Malonyl-[acyl-carrier protein] -> 9-methyl-3-oxo-decanoyl-ACP + acyl carrier protein + Carbon dioxide in the cytosol. 7-methyl-octanoyl-ACPmalonyl-[acyl-carrier-protein] C-acyltransferase (decarboxylating) (EC 2.3.1.41), encoded by ERR2221147.contigs.RAST.CDS.1882 and ERR2221147.contigs.RAST.CDS.1887.
- 9-methyl-3-oxo-decanoyl-ACP + proton + Nicotinamide adenine dinucleotide phosphate - reduced <-> 9-methyl-3-hydroxy-decanoyl-ACP + Nicotinamide adenine dinucleotide phosphate in the cytosol. 9-methyl-3-oxo-decanoyl-ACPNADP+ oxidoreductase (EC 1.1.1.100), encoded by ERR2221147.contigs.RAST.CDS.1886 or ERR2221147.contigs.RAST.CDS.2043 or ERR2221147.contigs.RAST.CDS.2885 or ERR2221147.contigs.RAST.CDS.806.
- 9-methyl-3-hydroxy-decanoyl-ACP -> 9-methyl-trans-dec-2-enoyl-ACP + Water in the cytosol. 9-methyl-3-hydroxy-decanoyl-ACP hydro-lyase (EC 4.2.1.59), no gene assigned.
- 9-methyl-trans-dec-2-enoyl-ACP + proton + Nicotinamide adenine dinucleotide - reduced -> 9-methyl-decanoyl-ACP + Nicotinamide adenine dinucleotide in the cytosol. 9-methyl-trans-dec-2-enoyl-ACPNAD+ oxidoreductase (A-specific) (EC 1.3.1.9), no gene assigned.
- 9-methyl-decanoyl-ACP + proton + Malonyl-[acyl-carrier protein] -> 11-methyl-3-oxo-dodecanoyl-ACP + acyl carrier protein + Carbon dioxide in the cytosol. 9-methyl-decanoyl-ACPmalonyl-[acyl-carrier-protein] C-acyltransferase (decarboxylating) (EC 2.3.1.41), encoded by ERR2221147.contigs.RAST.CDS.1887 and ERR2221147.contigs.RAST.CDS.1882.
- 11-methyl-3-oxo-dodecanoyl-ACP + proton + Nicotinamide adenine dinucleotide phosphate - reduced <-> 11-methyl-3-hydroxy-dodecanoyl-ACP + Nicotinamide adenine dinucleotide phosphate in the cytosol. 11-methyl-3-oxo-dodecanoyl-ACPNADP+ oxidoreductase (EC 1.1.1.100), encoded by ERR2221147.contigs.RAST.CDS.806 or ERR2221147.contigs.RAST.CDS.2885 or ERR2221147.contigs.RAST.CDS.1886 or ERR2221147.contigs.RAST.CDS.2043.
- 11-methyl-3-hydroxy-dodecanoyl-ACP -> 11-methyl-trans-dodec-2-enoyl-ACP + Water in the cytosol. 11-methyl-3-hydroxy-dodecanoyl-ACP hydro-lyase (EC 4.2.1.59), no gene assigned.
- 11-methyl-trans-dodec-2-enoyl-ACP + proton + Nicotinamide adenine dinucleotide - reduced -> 11-methyl-dodecanoyl-ACP + Nicotinamide adenine dinucleotide in the cytosol. 11-methyl-trans-dodec-2-enoyl-ACPNAD+ oxidoreductase (A-specific) (EC 1.3.1.9), no gene assigned.
- 11-methyl-dodecanoyl-ACP + proton + Malonyl-[acyl-carrier protein] -> 13-methyl-3-oxo-tetra-decanoyl-ACP + acyl carrier protein + Carbon dioxide in the cytosol. 11-methyl-dodecanoyl-ACPmalonyl-[acyl-carrier-protein] C-acyltransferase (decarboxylating) (EC 2.3.1.41), encoded by ERR2221147.contigs.RAST.CDS.1882 and ERR2221147.contigs.RAST.CDS.1887.
- 13-methyl-3-oxo-tetra-decanoyl-ACP + proton + Nicotinamide adenine dinucleotide phosphate - reduced <-> 13-methyl-3-hydroxy-tetra-decanoyl-ACP + Nicotinamide adenine dinucleotide phosphate in the cytosol. 13-methyl-3-oxo-tetra-decanoyl-ACPNADP+ oxidoreductase (EC 1.1.1.100), encoded by ERR2221147.contigs.RAST.CDS.2043 or ERR2221147.contigs.RAST.CDS.1886 or ERR2221147.contigs.RAST.CDS.2885 or ERR2221147.contigs.RAST.CDS.806.
- 13-methyl-3-hydroxy-tetra-decanoyl-ACP -> 13-methyl-trans-tetra-dec-2-enoyl-ACP + Water in the cytosol. 13-methyl-3-hydroxy-tetra-decanoyl-ACP hydro-lyase (EC 4.2.1.59), no gene assigned.
- 13-methyl-trans-tetra-dec-2-enoyl-ACP + proton + Nicotinamide adenine dinucleotide - reduced -> 13-methyl-tetra-decanoyl-ACP + Nicotinamide adenine dinucleotide in the cytosol. 13-methyl-trans-tetra-dec-2-enoyl-ACPNAD+ oxidoreductase (A-specific) (EC 1.3.1.9), no gene assigned.
- 13-methyl-tetra-decanoyl-ACP + proton + Malonyl-[acyl-carrier protein] -> 15-methyl-3-oxo-hexa-decanoyl-ACP + acyl carrier protein + Carbon dioxide in the cytosol. 13-methyl-tetra-decanoyl-ACPmalonyl-[acyl-carrier-protein] C-acyltransferase (decarboxylating) (EC 2.3.1.41), encoded by ERR2221147.contigs.RAST.CDS.1887 and ERR2221147.contigs.RAST.CDS.1882.
- 15-methyl-3-oxo-hexa-decanoyl-ACP + proton + Nicotinamide adenine dinucleotide phosphate - reduced <-> 15-methyl-3-hydroxy-hexa-decanoyl-ACP + Nicotinamide adenine dinucleotide phosphate in the cytosol. 15-methyl-3-oxo-hexa-decanoyl-ACPNADP+ oxidoreductase (EC 1.1.1.100), encoded by ERR2221147.contigs.RAST.CDS.806 or ERR2221147.contigs.RAST.CDS.2885 or ERR2221147.contigs.RAST.CDS.1886 or ERR2221147.contigs.RAST.CDS.2043.
- 15-methyl-3-hydroxy-hexa-decanoyl-ACP -> 15-methyl-trans-hexa-dec-2-enoyl-ACP + Water in the cytosol. 15-methyl-3-hydroxy-hexa-decanoyl-ACP hydro-lyase (EC 4.2.1.59), no gene assigned.
- 15-methyl-trans-hexa-dec-2-enoyl-ACP + proton + Nicotinamide adenine dinucleotide - reduced -> 15-methyl-hexa-decanoyl-ACP + Nicotinamide adenine dinucleotide in the cytosol. 15-methyl-trans-hexa-dec-2-enoyl-ACPNAD+ oxidoreductase (A-specific) (EC 1.3.1.9), no gene assigned.
- 2-methylbutanoyl-ACP,2-methylbutyryl-ACP + proton + Malonyl-[acyl-carrier protein] -> 4-methyl-3-oxo-hexanoyl-ACP + acyl carrier protein + Carbon dioxide in the cytosol. 4-methyl-3-oxo-hexanoyl-ACPmalonyl-[acyl-carrier-protein] C-acyltransferase (decarboxylating) (EC 2.3.1.41), encoded by ERR2221147.contigs.RAST.CDS.1882 and ERR2221147.contigs.RAST.CDS.1887.
- 4-methyl-3-oxo-hexanoyl-ACP + proton + Nicotinamide adenine dinucleotide phosphate - reduced <-> 4-methyl-3-hydroxy-hexanoyl-ACP + Nicotinamide adenine dinucleotide phosphate in the cytosol. 4-methyl-3-oxo-hexanoyl-ACPNADP+ oxidoreductase (EC 1.1.1.100), encoded by ERR2221147.contigs.RAST.CDS.2043 or ERR2221147.contigs.RAST.CDS.1886 or ERR2221147.contigs.RAST.CDS.806 or ERR2221147.contigs.RAST.CDS.2885.
- 4-methyl-3-hydroxy-hexanoyl-ACP -> 4-methyl-trans-hex-2-enoyl-ACP + Water in the cytosol. 4-methyl-3-hydroxy-hexanoyl-ACP hydro-lyase (EC 4.2.1.59), no gene assigned.
- 4-methyl-trans-hex-2-enoyl-ACP + proton + Nicotinamide adenine dinucleotide - reduced -> 4-methyl-hexanoyl-ACP + Nicotinamide adenine dinucleotide in the cytosol. 4-methyl-trans-hex-2-enoyl-ACPNAD+ oxidoreductase (A-specific) (EC 1.3.1.9), no gene assigned.
- 4-methyl-hexanoyl-ACP + proton + Malonyl-[acyl-carrier protein] -> 6-methyl-3-oxo-octanoyl-ACP + acyl carrier protein + Carbon dioxide in the cytosol. 4-methyl-hexanoyl-ACPmalonyl-[acyl-carrier-protein] C-acyltransferase (decarboxylating) (EC 2.3.1.41), encoded by ERR2221147.contigs.RAST.CDS.1887 and ERR2221147.contigs.RAST.CDS.1882.
- 6-methyl-3-oxo-octanoyl-ACP + proton + Nicotinamide adenine dinucleotide phosphate - reduced <-> 6-methyl-3-hydroxy-octanoyl-ACP + Nicotinamide adenine dinucleotide phosphate in the cytosol. 6-methyl-3-oxo-octanoyl-ACPNADP+ oxidoreductase (EC 1.1.1.100), encoded by ERR2221147.contigs.RAST.CDS.806 or ERR2221147.contigs.RAST.CDS.2885 or ERR2221147.contigs.RAST.CDS.1886 or ERR2221147.contigs.RAST.CDS.2043.
- 6-methyl-3-hydroxy-octanoyl-ACP -> 6-methyl-trans-oct-2-enoyl-ACP + Water in the cytosol. 6-methyl-3-hydroxy-octanoyl-ACP hydro-lyase (EC 4.2.1.59), no gene assigned.
- 6-methyl-trans-oct-2-enoyl-ACP + proton + Nicotinamide adenine dinucleotide - reduced -> 6-methyl-octanoyl-ACP + Nicotinamide adenine dinucleotide in the cytosol. 6-methyl-trans-oct-2-enoyl-ACPNAD+ oxidoreductase (A-specific) (EC 1.3.1.9), no gene assigned.
- 6-methyl-octanoyl-ACP + proton + Malonyl-[acyl-carrier protein] -> 8-methyl-3-oxo-decanoyl-ACP + acyl carrier protein + Carbon dioxide in the cytosol. 6-methyl-octanoyl-ACPmalonyl-[acyl-carrier-protein] C-acyltransferase (decarboxylating) (EC 2.3.1.41), encoded by ERR2221147.contigs.RAST.CDS.1882 and ERR2221147.contigs.RAST.CDS.1887.
- 8-methyl-3-oxo-decanoyl-ACP + proton + Nicotinamide adenine dinucleotide phosphate - reduced <-> 8-methyl-3-hydroxy-decanoyl-ACP + Nicotinamide adenine dinucleotide phosphate in the cytosol. 8-methyl-3-oxo-decanoyl-ACPNADP+ oxidoreductase (EC 1.1.1.100), encoded by ERR2221147.contigs.RAST.CDS.1886 or ERR2221147.contigs.RAST.CDS.2043 or ERR2221147.contigs.RAST.CDS.806 or ERR2221147.contigs.RAST.CDS.2885.
- 8-methyl-3-hydroxy-decanoyl-ACP -> 8-methyl-trans-dec-2-enoyl-ACP + Water in the cytosol. 8-methyl-3-hydroxy-decanoyl-ACP hydro-lyase (EC 4.2.1.59), no gene assigned.
- 8-methyl-trans-dec-2-enoyl-ACP + proton + Nicotinamide adenine dinucleotide - reduced -> 8-methyl-decanoyl-ACP + Nicotinamide adenine dinucleotide in the cytosol. 8-methyl-trans-dec-2-enoyl-ACPNAD+ oxidoreductase (A-specific) (EC 1.3.1.9), no gene assigned.
- 8-methyl-decanoyl-ACP + proton + Malonyl-[acyl-carrier protein] -> 10-methyl-3-oxo-dodecanoyl-ACP + acyl carrier protein + Carbon dioxide in the cytosol. 8-methyl-decanoyl-ACPmalonyl-[acyl-carrier-protein] C-acyltransferase (decarboxylating) (EC 2.3.1.41), encoded by ERR2221147.contigs.RAST.CDS.1887 and ERR2221147.contigs.RAST.CDS.1882.
- 10-methyl-3-oxo-dodecanoyl-ACP + proton + Nicotinamide adenine dinucleotide phosphate - reduced <-> 10-methyl-3-hydroxy-dodecanoyl-ACP + Nicotinamide adenine dinucleotide phosphate in the cytosol. 10-methyl-3-oxo-dodecanoyl-ACPNADP+ oxidoreductase (EC 1.1.1.100), encoded by ERR2221147.contigs.RAST.CDS.1886 or ERR2221147.contigs.RAST.CDS.2043 or ERR2221147.contigs.RAST.CDS.2885 or ERR2221147.contigs.RAST.CDS.806.
- 10-methyl-3-hydroxy-dodecanoyl-ACP -> 10-methyl-trans-dodec-2-enoyl-ACP + Water in the cytosol. 10-methyl-3-hydroxy-dodecanoyl-ACP hydro-lyase (EC 4.2.1.59), no gene assigned.
- 10-methyl-trans-dodec-2-enoyl-ACP + proton + Nicotinamide adenine dinucleotide - reduced -> 10-methyl-dodecanoyl-ACP + Nicotinamide adenine dinucleotide in the cytosol. 10-methyl-trans-dodec-2-enoyl-ACPNAD+ oxidoreductase (A-specific) (EC 1.3.1.9), no gene assigned.
- 10-methyl-dodecanoyl-ACP + proton + Malonyl-[acyl-carrier protein] -> 12-methyl-3-oxo-tetra-decanoyl-ACP + acyl carrier protein + Carbon dioxide in the cytosol. 10-methyl-dodecanoyl-ACPmalonyl-[acyl-carrier-protein] C-acyltransferase (decarboxylating) (EC 2.3.1.41), encoded by ERR2221147.contigs.RAST.CDS.1887 and ERR2221147.contigs.RAST.CDS.1882.
- 12-methyl-3-oxo-tetra-decanoyl-ACP + proton + Nicotinamide adenine dinucleotide phosphate - reduced <-> 12-methyl-3-hydroxy-tetra-decanoyl-ACP + Nicotinamide adenine dinucleotide phosphate in the cytosol. 12-methyl-3-oxo-tetra-decanoyl-ACPNADP+ oxidoreductase (EC 1.1.1.100), encoded by ERR2221147.contigs.RAST.CDS.806 or ERR2221147.contigs.RAST.CDS.2885 or ERR2221147.contigs.RAST.CDS.2043 or ERR2221147.contigs.RAST.CDS.1886.
- 12-methyl-3-hydroxy-tetra-decanoyl-ACP -> 12-methyl-trans-tetra-dec-2-enoyl-ACP + Water in the cytosol. 12-methyl-3-hydroxy-tetra-decanoyl-ACP hydro-lyase (EC 4.2.1.59), no gene assigned.
- 12-methyl-trans-tetra-dec-2-enoyl-ACP + proton + Nicotinamide adenine dinucleotide - reduced -> 12-methyl-tetra-decanoyl-ACP + Nicotinamide adenine dinucleotide in the cytosol. 12-methyl-trans-tetra-dec-2-enoyl-ACPNAD+ oxidoreductase (A-specific) (EC 1.3.1.9), no gene assigned.
- 12-methyl-tetra-decanoyl-ACP + proton + Malonyl-[acyl-carrier protein] -> 14-methyl-3-oxo-hexa-decanoyl-ACP + acyl carrier protein + Carbon dioxide in the cytosol. 12-methyl-tetra-decanoyl-ACPmalonyl-[acyl-carrier-protein] C-acyltransferase (decarboxylating) (EC 2.3.1.41), encoded by ERR2221147.contigs.RAST.CDS.1887 and ERR2221147.contigs.RAST.CDS.1882.
- 14-methyl-3-oxo-hexa-decanoyl-ACP + proton + Nicotinamide adenine dinucleotide phosphate - reduced <-> 14-methyl-3-hydroxy-hexa-decanoyl-ACP + Nicotinamide adenine dinucleotide phosphate in the cytosol. 14-methyl-3-oxo-hexa-decanoyl-ACPNADP+ oxidoreductase (EC 1.1.1.100), encoded by ERR2221147.contigs.RAST.CDS.1886 or ERR2221147.contigs.RAST.CDS.2043 or ERR2221147.contigs.RAST.CDS.806 or ERR2221147.contigs.RAST.CDS.2885.
- 14-methyl-3-hydroxy-hexa-decanoyl-ACP -> 14-methyl-trans-hexa-dec-2-enoyl-ACP + Water in the cytosol. 14-methyl-3-hydroxy-hexa-decanoyl-ACP hydro-lyase (EC 4.2.1.59), no gene assigned.
- 14-methyl-trans-hexa-dec-2-enoyl-ACP + proton + Nicotinamide adenine dinucleotide - reduced -> 14-methyl-hexa-decanoyl-ACP + Nicotinamide adenine dinucleotide in the cytosol. 14-methyl-trans-hexa-dec-2-enoyl-ACPNAD+ oxidoreductase (A-specific) (EC 1.3.1.9), no gene assigned.
- 4-methyl-pentanoyl-ACP + proton + Malonyl-[acyl-carrier protein] -> 6-methyl-3-oxo-heptanoyl-ACP + acyl carrier protein + Carbon dioxide in the cytosol. 4-methyl-pentanoyl-ACPmalonyl-[acyl-carrier-protein] C-acyltransferase (decarboxylating) (EC 2.3.1.41), encoded by ERR2221147.contigs.RAST.CDS.1887 and ERR2221147.contigs.RAST.CDS.1882.
- 6-methyl-3-oxo-heptanoyl-ACP + proton + Nicotinamide adenine dinucleotide phosphate - reduced <-> 6-methyl-3-hydroxy-heptanoyl-ACP + Nicotinamide adenine dinucleotide phosphate in the cytosol. 6-methyl-3-oxo-heptanoyl-ACPNADP+ oxidoreductase (EC 1.1.1.100), encoded by ERR2221147.contigs.RAST.CDS.2885 or ERR2221147.contigs.RAST.CDS.806 or ERR2221147.contigs.RAST.CDS.2043 or ERR2221147.contigs.RAST.CDS.1886.
- Butyryl-ACP (n-C4:0ACP) + proton + Malonyl-[acyl-carrier protein] -> 3-Oxohexanoyl-[acyl-carrier protein] + acyl carrier protein + Carbon dioxide in the cytosol. 3-oxoacyl-[acyl-carrier-protein] synthase (n-C6:0) (EC 2.3.1.41), encoded by ERR2221147.contigs.RAST.CDS.1887 and ERR2221147.contigs.RAST.CDS.1882.
- 3-Oxohexanoyl-[acyl-carrier protein] + proton + Nicotinamide adenine dinucleotide phosphate - reduced <-> (R)-3-Hydroxyhexanoyl-[acyl-carrier protein] + Nicotinamide adenine dinucleotide phosphate in the cytosol. 3-oxoacyl-[acyl-carrier-protein] reductase (n-C6:0) (EC 1.1.1.100), encoded by ERR2221147.contigs.RAST.CDS.2043 or ERR2221147.contigs.RAST.CDS.1886 or ERR2221147.contigs.RAST.CDS.806 or ERR2221147.contigs.RAST.CDS.2885.
- 6-methyl-heptanoyl-ACP + proton + Malonyl-[acyl-carrier protein] -> 8-methyl-3-oxo-nonanoyl-ACP + acyl carrier protein + Carbon dioxide in the cytosol. 6-methyl-heptanoyl-ACPmalonyl-[acyl-carrier-protein] C-acyltransferase (decarboxylating) (EC 2.3.1.41), encoded by ERR2221147.contigs.RAST.CDS.1882 and ERR2221147.contigs.RAST.CDS.1887.
- 8-methyl-3-oxo-nonanoyl-ACP + proton + Nicotinamide adenine dinucleotide phosphate - reduced <-> 8-methyl-3-hydroxy-nonanoyl-ACP + Nicotinamide adenine dinucleotide phosphate in the cytosol. 8-methyl-3-oxo-nonanoyl-ACPNADP+ oxidoreductase (EC 1.1.1.100), encoded by ERR2221147.contigs.RAST.CDS.806 or ERR2221147.contigs.RAST.CDS.2885 or ERR2221147.contigs.RAST.CDS.1886 or ERR2221147.contigs.RAST.CDS.2043.
- proton + Hexanoyl-ACP (n-C6:0ACP) + Malonyl-[acyl-carrier protein] -> 3-Oxooctanoyl-[acyl-carrier protein] + acyl carrier protein + Carbon dioxide in the cytosol. 3-oxoacyl-[acyl-carrier-protein] synthase (n-C8:0) (EC 2.3.1.41), encoded by ERR2221147.contigs.RAST.CDS.1882 and ERR2221147.contigs.RAST.CDS.1887.
- 3-Oxooctanoyl-[acyl-carrier protein] + proton + Nicotinamide adenine dinucleotide phosphate - reduced <-> (R)-3-Hydroxyoctanoyl-[acyl-carrier protein] + Nicotinamide adenine dinucleotide phosphate in the cytosol. 3-oxoacyl-[acyl-carrier-protein] reductase (n-C8:0) (EC 1.1.1.100), encoded by ERR2221147.contigs.RAST.CDS.2885 or ERR2221147.contigs.RAST.CDS.806 or ERR2221147.contigs.RAST.CDS.1886 or ERR2221147.contigs.RAST.CDS.2043.
- 8-methyl-nonanoyl-ACP + proton + Malonyl-[acyl-carrier protein] -> 10-methyl-3-oxo-undecanoyl-ACP + acyl carrier protein + Carbon dioxide in the cytosol. 8-methyl-nonanoyl-ACPmalonyl-[acyl-carrier-protein] C-acyltransferase (decarboxylating) (EC 2.3.1.41), encoded by ERR2221147.contigs.RAST.CDS.1887 and ERR2221147.contigs.RAST.CDS.1882.
- 10-methyl-3-oxo-undecanoyl-ACP + proton + Nicotinamide adenine dinucleotide phosphate - reduced <-> 10-methyl-3-hydroxy-undecanoyl-ACP + Nicotinamide adenine dinucleotide phosphate in the cytosol. 10-methyl-3-oxo-undecanoyl-ACPNADP+ oxidoreductase (EC 1.1.1.100), encoded by ERR2221147.contigs.RAST.CDS.2043 or ERR2221147.contigs.RAST.CDS.1886 or ERR2221147.contigs.RAST.CDS.806 or ERR2221147.contigs.RAST.CDS.2885.
- Acetyl-ACP + proton + Malonyl-[acyl-carrier protein] -> acyl carrier protein + Acetoacetyl-ACP + Carbon dioxide in the cytosol. beta-ketoacyl-ACP synthase (EC 2.3.1.41), encoded by ERR2221147.contigs.RAST.CDS.1882 and ERR2221147.contigs.RAST.CDS.1887.
- Acetoacetyl-ACP + proton + Nicotinamide adenine dinucleotide phosphate - reduced <-> (3R)-3-Hydroxyacyl-[acyl-carrier protein] + Nicotinamide adenine dinucleotide phosphate in the cytosol. 3-oxoacyl-[acyl-carrier-protein] reductase (n-C4:0) (EC 1.1.1.100), encoded by ERR2221147.contigs.RAST.CDS.806 or ERR2221147.contigs.RAST.CDS.2885 or ERR2221147.contigs.RAST.CDS.1886 or ERR2221147.contigs.RAST.CDS.2043.

Genes: ERR2221147.contigs.RAST.CDS.1886, ERR2221147.contigs.RAST.CDS.2043, ERR2221147.contigs.RAST.CDS.806, ERR2221147.contigs.RAST.CDS.2885, ERR2221147.contigs.RAST.CDS.1887, ERR2221147.contigs.RAST.CDS.1882